EMBL GEMs Pseudomonas thermotolerans DSM 14292: Pyruvate metabolism
Organism: Pseudomonas thermotolerans DSM 14292
9 reactions and 13 genes.
The model file names no subsystems; reactions are grouped by the subsystem or pathway that their identifiers have in BiGG, VMH, KEGG or MetaCyc, so a group may be only a fragment of its pathway.

reaction | equation | compartment | EC | gene rule | PMID
ACKr: Acetate kinase | Acetate + ATP <-> Acetyl phosphate + ADP | cytosol | 2.7.2.15 | WP_081609314.1 | -
PTAr: Phosphotransacetylase | Acetyl-CoA + Phosphate <-> Acetyl phosphate + CoA | cytosol | 2.3.1.8 | WP_017937269.1 | -
ACS: Acetyl-CoA synthetase | Acetate + ATP + CoA -> Acetyl-CoA + AMP + Diphosphate | cytosol | 6.2.1.1 | WP_017936864.1 or WP_017937660.1 or WP_026146427.1 | -
SUCOAACTr: Succinyl-CoA:acetate CoA transferase | Acetate + Succinyl-CoA <-> Acetyl-CoA + Succinate | cytosol | 2.8.3.18 | WP_017938044.1 | -
ALR3: Aldose reductase (acetol) | Acetol + H+ + NADPH -> (S)-Propane-1,2-diol + NADP+ | cytosol | - | - | -
LALDO: D-Lactaldehyde NAD+ oxidoreductase (glutathione-formylating) | Reduced glutathione + D-Lactaldehyde + NAD+ <-> H+ + (R)-S-Lactoylglutathione + NADH | cytosol | - | WP_017938821.1 | -
OAADC: Oxaloacetate decarboxylase | H+ + Oxaloacetate -> CO2 + Pyruvate | cytosol | 4.1.1.3 | WP_017937790.1 or WP_017938895.1 | -
ALCD2ir: Alcohol dehydrogenase  reverse rxn  acetaldehyde   ethanol | Acetaldehyde + H+ + NADH -> Ethanol + NAD+ | cytosol | 1.1.1.71 | WP_017938496.1 or WP_017939970.1 | -
ALCD2x: Alcohol dehydrogenase (ethanol) | Ethanol + NAD+ <-> Acetaldehyde + H+ + NADH | cytosol | 1.1.1.71 | WP_017937392.1 or WP_017938496.1 or WP_017938821.1 or WP_017939970.1 or WP_017940240.1 | -